Endocrine resistance - Lemur catta (Ring-tailed lemur)
KEGG pathway lcat01522
Organism: Lemur catta (Ring-tailed lemur) (Eukaryotes > Animals > Mammals > Primates)
Projected from a reference pathway through KEGG orthologs, so not all of it need apply to this organism.
Class: Human Diseases > Drug resistance: antineoplastic

Endocrine therapy is a key treatment strategy to control or eradicate hormone-responsive breast cancer. The most commonly used endocrine therapy agents are selective estrogen receptor modulators (SERMs, e.g. tamoxifen), estrogen synthesis inhibitors (e.g. aromatase inhibitors (AIs) such as anastrozole, letrozole, and exemestane), and selective estrogen receptor down-regulators (SERDs, e.g. fulvestrant). However, resistance to these agents has become a major clinical obstacle. Mechanisms of endocrine resistance include loss of ER-alpha expression, altered expression of coactivators or coregulators that play a critical role in ER-mediated gene transcription, ligand-independent growth factor signaling cascades that activate kinases and ER-phosphorylation, altered availability of active tamoxifen metabolites regulated by drug-metabolizing enzymes, such as CYP2D6, and deregulation of the cell cycle and apoptotic machinery.

Interactions and regulation (reference wiring, genes placed by orthology)
* Endoxifen inhibits ESR1/ESR2.
* Fulvestrant (JAN/USP/INN) inhibits ESR1/ESR2.
* Estradiol-17beta has lost its interaction with ESR1/ESR2.
* ESR1/ESR2 binds NCOA3 group (NCOA3, MED1, CARM1, 123645694 [CARM1]).
* Estradiol-17beta activates GPER1.
* GPER1 activates 123622308 [GNAS]/123622310 [GNAS].
* 123622308 [GNAS]/123622310 [GNAS] activates SRC and ADCY1 group (ADCY1, ADCY2, ADCY3, ADCY4, ADCY5, ADCY6, ADCY7, ADCY8, ADCY9).
* SRC activates MMP2/MMP9.
* MMP2/MMP9 activates HBEGF.
* HBEGF activates HBEGF.
* HBEGF activates EGFR.
* EGFR activates SHC1 group (SHC1, SHC2, SHC3, SHC4) and PIK3CB group (PIK3CB, PIK3CA, PIK3CD, PIK3R2, PIK3R1, 123634187 [PIK3R1_2_3]).
* SHC1 group activates GRB2.
* GRB2 activates SOS1/SOS2.
* SOS1/SOS2 activates HRAS/KRAS/NRAS.
* HRAS/KRAS/NRAS activates ARAF/BRAF/RAF1.
* ARAF/BRAF/RAF1 activates MAP2K1/MAP2K2 by phosphorylation.
* MAP2K1/MAP2K2 activates MAPK1/MAPK3 by phosphorylation.
* MAPK1/MAPK3 activates JUN and FOS by phosphorylation.
* PIK3CB group indirectly activates AKT2/AKT3/AKT1.
* AKT2/AKT3/AKT1 indirectly activates MTOR.
* MTOR activates RPS6KB1/RPS6KB2.
* RPS6KB1/RPS6KB2 activates NCOA3 group, ESR1/ESR2 and FOS/JUN/SP1 by phosphorylation.
* NCOA3 group binds FOS/JUN/SP1.
* ADCY1 group activates 3',5'-Cyclic AMP.
* 3',5'-Cyclic AMP activates PRKACB/PRKACA.
* PRKACB/PRKACA inhibits ARAF/BRAF/RAF1 by phosphorylation.
* PRKACB/PRKACA activates ESR1/ESR2, NCOA3 group, FOS/JUN/SP1 and RPS6KB1/RPS6KB2 by phosphorylation.
* ESR1/ESR2 binds NCOR1.
* IGF1 activates IGF1R.
* IGF1R activates SHC1 group and PIK3CB group.
* GPER1 binds PTK2 and SRC.
* PTK2 binds SRC.
* PTK2 activates PIK3CB group.
* Tamoxifen (INN) activates GPER1.
* ERBB2 activates SHC1 group and PIK3CB group.
* NCOA3 group binds SRC.
* SRC activates ESR1/ESR2, NCOA3 group and FOS/JUN/SP1 by phosphorylation.
* MAPK14 group (MAPK14, MAPK13, MAPK12, MAPK11) activates ESR1/ESR2, NCOA3 group and FOS/JUN/SP1 by phosphorylation.
* JAG1/JAG2 activates NOTCH1 group (NOTCH1, NOTCH2, NOTCH3, NOTCH4).
* BCL2 inhibits BAX, BAD and BIK.
* MAPK9/MAPK10/MAPK8 activates ESR1/ESR2, NCOA3 group and FOS/JUN/SP1 by phosphorylation.
* MDM2/123627975 [MDM2] inhibits TP53.
* TP53 activates 123645633 [CDKN2A], CDKN2C, CDKN1A and CDKN1B.
* CDKN1A inhibits CDK4.
* CDK4 inhibits RB1.
* RB1 inhibits E2F1/E2F2/E2F3.
* 123645633 [CDKN2A] inhibits CDK4.
* CDKN1B inhibits CDK4.
* CDKN2C inhibits CDK4.
* CCND1 activates CDK4.
* DLL3/DLL4/DLL1 activates NOTCH1 group.

Genes
* PIK3CB (123629856): phosphatidylinositol 4,5-bisphosphate 3-kinase catalytic subunit beta isoform isoform X1 [K00922; EC 2.7.1.153]
* PIK3CA (123630278): phosphatidylinositol 4,5-bisphosphate 3-kinase catalytic subunit alpha isoform [K00922; EC 2.7.1.153]
* PIK3CD (123634506): phosphatidylinositol 4,5-bisphosphate 3-kinase catalytic subunit delta isoform [K00922; EC 2.7.1.153]
* MMP2 (123625360): 72 kDa type IV collagenase [K01398; EC 3.4.24.24]
* MMP9 (123622569): matrix metalloproteinase-9 [K01403; EC 3.4.24.35]
* CDK4 (123639589): cyclin-dependent kinase 4 [K02089; EC 2.7.11.22]
* BAD (123641429): bcl2-associated agonist of cell death isoform X1 [K02158]
* BAX (123623846): apoptosis regulator BAX isoform X1 [K02159]
* BCL2 (123621883): apoptosis regulator Bcl-2 [K02161]
* NOTCH1 (123646691): Notch 1 [K02599]
* 123634187: phosphatidylinositol 3-kinase regulatory subunit gamma [K02649]
* PIK3R2 (123639706): phosphatidylinositol 3-kinase regulatory subunit beta [K02649]
* PIK3R1 (123648578): phosphatidylinositol 3-kinase regulatory subunit alpha isoform X1 [K02649]
* HRAS (123642937): GTPase HRas isoform X1 [K02833]
* SOS1 (123636823): son of sevenless homolog 1 isoform X1 [K03099]
* SOS2 (123649468): son of sevenless homolog 2 [K03099]
* GPER1 (123632546): G-protein coupled estrogen receptor 1 [K04246]
* PRKACB (123635476): cAMP-dependent protein kinase catalytic subunit beta isoform X1 [K04345; EC 2.7.11.11]
* PRKACA (123637748): cAMP-dependent protein kinase catalytic subunit alpha isoform X1 [K04345; EC 2.7.11.11]
* EGFR (123647442): epidermal growth factor receptor isoform X1 [K04361; EC 2.7.10.1]
* GRB2 (123650792): growth factor receptor-bound protein 2 [K04364]
* BRAF (123647642): serine/threonine-protein kinase B-raf isoform X1 [K04365; EC 2.7.11.1]
* RAF1 (123638125): RAF proto-oncogene serine/threonine-protein kinase isoform X1 [K04366; EC 2.7.11.1]
* MAP2K1 (123631625): dual specificity mitogen-activated protein kinase kinase 1 [K04368; EC 2.7.12.2]
* MAP2K2 (123633879): dual specificity mitogen-activated protein kinase kinase 2 [K04369; EC 2.7.12.2]
* MAPK1 (123626228): mitogen-activated protein kinase 1 [K04371; EC 2.7.11.24]
* MAPK3 (123632778): mitogen-activated protein kinase 3 isoform X1 [K04371; EC 2.7.11.24]
* FOS (123646534): proto-oncogene c-Fos [K04379]
* MAPK9 (123621799): mitogen-activated protein kinase 9 isoform X1 [K04440; EC 2.7.11.24]
* MAPK10 (123627295): mitogen-activated protein kinase 10 isoform X1 [K04440; EC 2.7.11.24]
* MAPK8 (123650465): mitogen-activated protein kinase 8 isoform X1 [K04440; EC 2.7.11.24]
* MAPK14 (123632869): mitogen-activated protein kinase 14 isoform X1 [K04441; EC 2.7.11.24]
* MAPK13 (123632871): mitogen-activated protein kinase 13 [K04441; EC 2.7.11.24]
* MAPK12 (123640770): mitogen-activated protein kinase 12 [K04441; EC 2.7.11.24]
* MAPK11 (123640771): mitogen-activated protein kinase 11 isoform X1 [K04441; EC 2.7.11.24]
* JUN (123635592): transcription factor AP-1 [K04448]
* TP53 (123650900): cellular tumor antigen p53 [K04451]
* AKT2 (123624322): RAC-beta serine/threonine-protein kinase isoform X1 [K04456; EC 2.7.11.1]
* AKT3 (123627566): RAC-gamma serine/threonine-protein kinase isoform X1 [K04456; EC 2.7.11.1]
* AKT1 (123643797): RAC-alpha serine/threonine-protein kinase [K04456; EC 2.7.11.1]
* CCND1 (123642799): G1/S-specific cyclin-D1 isoform X1 [K04503]
* 123622308: neuroendocrine secretory protein 55-like [K04632]
* 123622310: guanine nucleotide-binding protein G(s) subunit alpha isoforms short isoform X1 [K04632]
* NCOR1 (123650565): nuclear receptor co-repressor 1 [K04650]
* SP1 (123639764): transcription factor Sp1 isoform X1 [K04684]
* RPS6KB1 (123620401): ribosomal protein S6 kinase beta-1 isoform X1 [K04688; EC 2.7.11.1]
* RPS6KB2 (123642847): ribosomal protein S6 kinase beta-2 isoform X1 [K04688; EC 2.7.11.1]
* ERBB2 (123620839): receptor tyrosine-protein kinase erbB-2 isoform X1 [K05083; EC 2.7.10.1]
* IGF1R (123645036): insulin-like growth factor 1 receptor isoform X1 [K05087; EC 2.7.10.1]
* IGF1 (123639374): insulin-like growth factor I isoform X1 [K05459]
* ABCB11 (123643612): bile salt export pump [K05664]
* SRC (123622361): proto-oncogene tyrosine-protein kinase Src [K05704; EC 2.7.10.2]
* PTK2 (123644599): focal adhesion kinase 1 isoform X1 [K05725; EC 2.7.10.2]
* CARM1 (123634431): histone-arginine methyltransferase CARM1 isoform X1 [K05931; EC 2.1.1.319]
* 123645694: LOW QUALITY PROTEIN: histone-arginine methyltransferase CARM1-like [K05931; EC 2.1.1.319]
* DLL3 (123624338): delta [K06051]
* DLL4 (123626831): delta [K06051]
* DLL1 (123633469): delta [K06051]
* JAG1 (123622822): protein jagged-1 [K06052]
* SHC1 (123634038): SHC-transforming protein 1 isoform X1 [K06279]
* RB1 (123649357): retinoblastoma-associated protein isoform X1 [K06618]
* E2F3 (123638325): transcription factor E2F3 isoform X1 [K06620]
* 123645633: cyclin-dependent kinase inhibitor 2A [K06621]
* CDKN2C (123635667): cyclin-dependent kinase 4 inhibitor C [K06622]
* CDKN1B (123639989): cyclin-dependent kinase inhibitor 1B [K06624]
* CDKN1A (123632883): cyclin-dependent kinase inhibitor 1 [K06625]
* 123627975: E3 ubiquitin-protein ligase Mdm2-like [K06643; EC 2.3.2.27]
* MDM2 (123639534): E3 ubiquitin-protein ligase Mdm2 isoform X1 [K06643; EC 2.3.2.27]
* MTOR (123634479): serine/threonine-protein kinase mTOR [K07203; EC 2.7.11.1]
* KRAS (123639921): GTPase KRas [K07827]
* NRAS (123635081): GTPase NRas [K07828]
* ADCY1 (123647256): adenylate cyclase type 1 [K08041; EC 4.6.1.1]
* ADCY2 (123648063): adenylate cyclase type 2 [K08042; EC 4.6.1.1]
* ADCY3 (123636670): adenylate cyclase type 3 [K08043; EC 4.6.1.1]
* ADCY4 (123650680): adenylate cyclase type 4 isoform X1 [K08044; EC 4.6.1.1]
* ADCY5 (123630472): adenylate cyclase type 5 isoform X1 [K08045; EC 4.6.1.1]
* ADCY6 (123640442): adenylate cyclase type 6 isoform X1 [K08046; EC 4.6.1.1]
* ADCY7 (123625466): adenylate cyclase type 7 isoform X1 [K08047; EC 4.6.1.1]
* ADCY8 (123644339): adenylate cyclase type 8 isoform X1 [K08048; EC 4.6.1.1]
* ADCY9 (123632319): adenylate cyclase type 9 isoform X1 [K08049; EC 4.6.1.1]
* HBEGF (123637855): proheparin-binding EGF-like growth factor [K08523]
* ESR1 (123633382): estrogen receptor isoform X1 [K08550]
* ESR2 (123648194): estrogen receptor beta isoform X1 [K08551]
* ARAF (123628637): serine/threonine-protein kinase A-Raf isoform X1 [K08845; EC 2.7.11.1]
* E2F2 (123634427): transcription factor E2F2 isoform X1 [K09389]
* NCOA3 (123622298): nuclear receptor coactivator 3 isoform X1 [K11256; EC 2.3.1.48]
* MED1 (123620828): mediator of RNA polymerase II transcription subunit 1 [K15144]
* SHC2 (123632067): SHC-transforming protein 2 isoform X1 [K17447]
* SHC3 (123645857): SHC-transforming protein 3 [K17448]
* SHC4 (123622389): SHC-transforming protein 4 [K17449]
* E2F1 (123622430): transcription factor E2F1 isoform X1 [K17454]
* 123640281: cytochrome P450 2D17-like [K17712; EC 1.14.14.1]
* 123640282: cytochrome P450 2D17-like isoform X1 [K17712; EC 1.14.14.1]
* 123640283: LOW QUALITY PROTEIN: cytochrome P450 2D17-like [K17712; EC 1.14.14.1]
* BIK (123640265): Bcl-2-interacting killer [K18452]
* NOTCH2 (123633857): Notch 2 [K20994]
* NOTCH3 (123636831): Notch 3 [K20995]
* NOTCH4 (123631785): Notch 4 [K20996]
* JAG2 (123643662): jagged-2 [K21635]

Related pathways
* Drug metabolism - cytochrome P450; MAPK signaling pathway; cAMP signaling pathway; Cell cycle; PI3K-Akt signaling pathway; Apoptosis; Notch signaling pathway; Ovarian steroidogenesis
